Complex: Predicted complex CST11-CTHRC1-PHLDA2-PLAUR and others
Organism: Homo sapiens
Complex Portal accession: CPX-24922

Components:
PLAUR (Urokinase plasminogen activator surface receptor, UniProt Q03405)
PHLDA2 (Pleckstrin homology-like domain family A member 2, UniProt Q53GA4)
TATDN2 (3'-5' RNA nuclease TATDN2, UniProt Q93075)
CTHRC1 (Collagen triple helix repeat-containing protein 1, UniProt Q96CG8)
CST11 (Cystatin-11, UniProt Q9H112)

hu.MAP: huMAP3_13693.1
Evidence: machine learning method evidence used in automatic assertion (ECO:0008004)